One subsystem of EMBL GEMs Nocardiopsis kunsanensis DSM 44524, a genome-scale metabolic model of Nocardiopsis kunsanensis DSM 44524: 117 reactions and 49 genes.
The model file names no subsystems; reactions are grouped by the subsystem or pathway that their identifiers have in BiGG, VMH, KEGG or MetaCyc, so a group may be only a fragment of its pathway.

reaction | equation | compartment | EC | gene rule | PMID
1,2 diacylglycerol transport via flipping (periplasm to cytoplasm, n-C12:0) | 1,2-Diacyl-sn-glycerol (didodecanoyl, n-C12:0) [periplasm] → 1,2-Diacyl-sn-glycerol (didodecanoyl, n-C12:0) [cytosol] | several | - | - | -
1,2 diacylglycerol transport via flipping (periplasm to cytoplasm, n-C14:1) | 1,2-Diacyl-sn-glycerol (ditetradec-7-enoyl, n-C14:1) [periplasm] → 1,2-Diacyl-sn-glycerol (ditetradec-7-enoyl, n-C14:1) [cytosol] | several | - | - | -
1,2 diacylglycerol transport via flipping (periplasm to cytoplasm, n-C16:0) | 1,2-Diacyl-sn-glycerol (dihexadecanoyl, n-C16:0) [periplasm] → 1,2-Diacyl-sn-glycerol (dihexadecanoyl, n-C16:0) [cytosol] | several | - | - | -
1,2 diacylglycerol transport via flipping (periplasm to cytoplasm, n-C16:1) | 1,2-Diacyl-sn-glycerol (dihexadec-9-enoyl, n-C16:1) [periplasm] → 1,2-Diacyl-sn-glycerol (dihexadec-9-enoyl, n-C16:1) [cytosol] | several | - | - | -
1,2 diacylglycerol transport via flipping (periplasm to cytoplasm, n-C18:0) | 1,2-Diacyl-sn-glycerol (dioctadecanoyl, n-C18:0) [periplasm] → 1,2-Diacyl-sn-glycerol (dioctadecanoyl, n-C18:0) [cytosol] | several | - | - | -
1,2 diacylglycerol transport via flipping (periplasm to cytoplasm, n-C18:1) | 1,2-Diacyl-sn-glycerol (dioctadec-11-enoyl, n-C18:1) [periplasm] → 1,2-Diacyl-sn-glycerol (dioctadec-11-enoyl, n-C18:1) [cytosol] | several | - | - | -
2-Acyl-sn-glycero-3-phosphoethanolamine (n-C12:0) transporter via facilitated diffusion (periplasm) | 2-Acyl-sn-glycero-3-phosphoethanolamine (n-C12:0) [periplasm] → 2-Acyl-sn-glycero-3-phosphoethanolamine (n-C12:0) [cytosol] | several | - | - | -
2-Acyl-sn-glycero-3-phosphoethanolamine (n-C14:0) transporter via facilitated diffusion (periplasm) | 2-Acyl-sn-glycero-3-phosphoethanolamine (n-C14:0) [periplasm] → 2-Acyl-sn-glycero-3-phosphoethanolamine (n-C14:0) [cytosol] | several | - | - | -
2-Acyl-sn-glycero-3-phosphoethanolamine (n-C14:1) transporter via facilitated diffusion (periplasm) | 2-Acyl-sn-glycero-3-phosphoethanolamine (n-C14:1) [periplasm] → 2-Acyl-sn-glycero-3-phosphoethanolamine (n-C14:1) [cytosol] | several | - | - | -
2-Acyl-sn-glycero-3-phosphoethanolamine (n-C16:0) transporter via facilitated diffusion (periplasm) | 2-Acyl-sn-glycero-3-phosphoethanolamine (n-C16:0) [periplasm] → 2-Acyl-sn-glycero-3-phosphoethanolamine (n-C16:0) [cytosol] | several | - | - | -
2-Acyl-sn-glycero-3-phosphoethanolamine (n-C16:1) transporter via facilitated diffusion (periplasm) | 2-Acyl-sn-glycero-3-phosphoethanolamine (n-C16:1) [periplasm] → 2-Acyl-sn-glycero-3-phosphoethanolamine (n-C16:1) [cytosol] | several | - | - | -
2-Acyl-sn-glycero-3-phosphoethanolamine (n-C18:0) transporter via facilitated diffusion (periplasm) | 2-Acyl-sn-glycero-3-phosphoethanolamine (n-C18:0) [periplasm] → 2-Acyl-sn-glycero-3-phosphoethanolamine (n-C18:0) [cytosol] | several | - | - | -
2-Acyl-sn-glycero-3-phosphoethanolamine (n-C18:1) transporter via facilitated diffusion (periplasm) | 2-Acyl-sn-glycero-3-phosphoethanolamine (n-C18:1) [periplasm] → 2-Acyl-sn-glycero-3-phosphoethanolamine (n-C18:1) [cytosol] | several | - | - | -
2-Acyl-sn-glycero-3-phosphoglycerol (n-C12:0) transporter via facilitated diffusion (periplasm) | 2-Acyl-sn-glycero-3-phosphoglycerol (n-C12:0) [periplasm] → 2-Acyl-sn-glycero-3-phosphoglycerol (n-C12:0) [cytosol] | several | - | - | -
2-Acyl-sn-glycero-3-phosphoglycerol (n-C14:0) transporter via facilitated diffusion (periplasm) | 2-Acyl-sn-glycero-3-phosphoglycerol (n-C14:0) [periplasm] → 2-Acyl-sn-glycero-3-phosphoglycerol (n-C14:0) [cytosol] | several | - | - | -
2-Acyl-sn-glycero-3-phosphoglycerol (n-C14:1) transporter via facilitated diffusion (periplasm) | 2-Acyl-sn-glycero-3-phosphoglycerol (n-C14:1) [periplasm] → 2-Acyl-sn-glycero-3-phosphoglycerol (n-C14:1) [cytosol] | several | - | - | -
2-Acyl-sn-glycero-3-phosphoglycerol (n-C16:0) transporter via facilitated diffusion (periplasm) | 2-Acyl-sn-glycero-3-phosphoglycerol (n-C16:0) [periplasm] → 2-Acyl-sn-glycero-3-phosphoglycerol (n-C16:0) [cytosol] | several | - | - | -
2-Acyl-sn-glycero-3-phosphoglycerol (n-C16:1) transporter via facilitated diffusion (periplasm) | 2-Acyl-sn-glycero-3-phosphoglycerol (n-C16:1) [periplasm] → 2-Acyl-sn-glycero-3-phosphoglycerol (n-C16:1) [cytosol] | several | - | - | -
2-Acyl-sn-glycero-3-phosphoglycerol (n-C18:0) transporter via facilitated diffusion (periplasm) | 2-Acyl-sn-glycero-3-phosphoglycerol (n-C18:0) [periplasm] → 2-Acyl-sn-glycero-3-phosphoglycerol (n-C18:0) [cytosol] | several | - | - | -
2-Acyl-sn-glycero-3-phosphoglycerol (n-C18:1) transporter via facilitated diffusion (periplasm) | 2-Acyl-sn-glycero-3-phosphoglycerol (n-C18:1) [periplasm] → 2-Acyl-sn-glycero-3-phosphoglycerol (n-C18:1) [cytosol] | several | - | - | -
H+/Isovalerate symport (periplasm) | H+ [periplasm] + 3-Methylbutanoic acid [periplasm] → H+ [cytosol] + 3-Methylbutanoic acid [cytosol] | several | - | WP_017577729.1 | -
Na+/Isovalerate symport (periplasm) | Sodium [periplasm] + 3-Methylbutanoic acid [periplasm] → Sodium [cytosol] + 3-Methylbutanoic acid [cytosol] | several | - | WP_017577729.1 | -
4 hydroxyphenylacetate transport in via proton symport periplasm | H+ [periplasm] + 4-Hydroxyphenylacetate [periplasm] → H+ [cytosol] + 4-Hydroxyphenylacetate [cytosol] | several | - | WP_017575200.1 | -
4-hydroxy-L-threonine transport | H+ [periplasm] + 4-Hydroxy-L-threonine [periplasm] ⇌ 4-Hydroxy-L-threonine [cytosol] + H+ [cytosol] | several | - | - | -
5-Dehydro-D-gluconate transport via proton symport, reversible (periplasm) | 5-Dehydro-D-gluconate [periplasm] + H+ [periplasm] ⇌ 5-Dehydro-D-gluconate [cytosol] + H+ [cytosol] | several | - | WP_017575122.1 | -
Acetate reversible transport via proton symport (periplasm) | Acetate [periplasm] + H+ [periplasm] ⇌ Acetate [cytosol] + H+ [cytosol] | several | - | WP_017575675.1 or WP_017577729.1 | -
Na+/Acetate symport (periplasm) | Acetate [periplasm] + Sodium [periplasm] ⇌ Acetate [cytosol] + Sodium [cytosol] | several | - | WP_017577729.1 | -
Adenine transport via proton symport (reversible) (periplasm) | Adenine [periplasm] + H+ [periplasm] ⇌ Adenine [cytosol] + H+ [cytosol] | several | - | WP_017575676.1 | -
D-alanyl-D-alanine (DalaDala) transport via ABC system (periplasm) | ATP [cytosol] + H2O [cytosol] + D-Alanyl-D-alanine [periplasm] → ADP [cytosol] + D-Alanyl-D-alanine [cytosol] + H+ [cytosol] + Phosphate [cytosol] | several | - | (WP_017575114.1 and WP_017575115.1 and WP_017575117.1 and WP_017575118.1 and WP_026115589.1) or (WP_017575115.1 and WP_017575117.1 and WP_017575118.1 and WP_017576315.1 and WP_026115589.1) | -
L-arabinose transport via proton antiport (periplasm) | L-Arabinose [cytosol] + H+ [periplasm] → H+ [cytosol] + L-Arabinose [periplasm] | several | - | WP_017576121.1 or WP_017578079.1 | -
Arsenite transporter via sodium antiport (periplasm) | Arsenite [cytosol] + Sodium [periplasm] → Sodium [cytosol] + Arsenite [periplasm] | several | - | WP_017576088.1 | -
Aspartate transport via proton symport (2 H) (periplasm) | L-Aspartate [periplasm] + 2 H+ [periplasm] → L-Aspartate [cytosol] + 2 H+ [cytosol] | several | - | WP_017575675.1 | -
L-aspartate transport in via proton symport (periplasm) | L-Aspartate [periplasm] + H+ [periplasm] → L-Aspartate [cytosol] + H+ [cytosol] | several | - | WP_017575717.1 | -
Butyrate transport via proton symport, reversible (periplasm) | Butyrate (n-C4:0) [periplasm] + H+ [periplasm] ⇌ Butyrate (n-C4:0) [cytosol] + H+ [cytosol] | several | - | WP_017577729.1 | -
Butyrate transport via sodium symport (periplasm) | Butyrate (n-C4:0) [periplasm] + Sodium [periplasm] → Butyrate (n-C4:0) [cytosol] + Sodium [cytosol] | several | - | WP_017577729.1 | -
Benzoate transport in via proton symport (periplasm) | H+ [periplasm] + Benzoate [periplasm] → H+ [cytosol] + Benzoate [cytosol] | several | - | WP_017575675.1 | -
Calcium transport via ABC system (periplasm) | ATP [cytosol] + H2O [cytosol] + Calcium [periplasm] → ADP [cytosol] + Calcium [cytosol] + H+ [cytosol] + Phosphate [cytosol] | several | 3.6.3.8 | WP_017575584.1 | -
L-Cysteinylglycine (Cys-Gly) transport via ABC system (periplasm) | ATP [cytosol] + H2O [cytosol] + Cys-Gly [periplasm] → ADP [cytosol] + Cys-Gly [cytosol] + H+ [cytosol] + Phosphate [cytosol] | several | - | (WP_017575114.1 and WP_017575115.1 and WP_017575117.1 and WP_017575118.1 and WP_026115589.1) or (WP_017575115.1 and WP_017575117.1 and WP_017575118.1 and WP_017576315.1 and WP_026115589.1) | -
Choline transport via proton symport (periplasm) | Choline [periplasm] + H+ [periplasm] → Choline [cytosol] + H+ [cytosol] | several | - | WP_017576634.1 | -
CO2 transporter via diffusion (periplasm) | CO2 [periplasm] ⇌ CO2 [cytosol] | several | - | none (spontaneous) | -
Copper transport via ABC system (periplasm) | ATP [cytosol] + H2O [cytosol] + Cu2+ [periplasm] → ADP [cytosol] + Cu2+ [cytosol] + H+ [cytosol] + Phosphate [cytosol] | several | 3.6.3.4 | WP_017575327.1 and WP_026115626.1 and WP_040699121.1 | -
D-alanine transport in via proton symport (periplasm) | D-Alanine [periplasm] + H+ [periplasm] → D-Alanine [cytosol] + H+ [cytosol] | several | - | - | -
D-arabinose transport via proton antiport (periplasm) | H+ [periplasm] + D Arabinose [cytosol] → H+ [cytosol] + D Arabinose [periplasm] | several | - | WP_017576121.1 or WP_017578079.1 or WP_026115795.1 | -
Deoxy D ribose transport via proton symport periplasm | H+ [periplasm] + Deoxyribose [periplasm] ⇌ H+ [cytosol] + Deoxyribose [cytosol] | several | - | - | -
1-deoxy-d-xyluose transport | H+ [periplasm] + 1-deoxy-D-xylulose [periplasm] → 1-deoxy-D-xylulose [cytosol] + H+ [cytosol] | several | - | - | -
Ethanol reversible transport via diffusion (periplasm) | Ethanol [periplasm] ⇌ Ethanol [cytosol] | several | - | none (spontaneous) | -
Iron (II) transport via ABC system (GTP) (periplasm) | GTP [cytosol] + H2O [cytosol] + Fe2+ [periplasm] → Fe2+ [cytosol] + GDP [cytosol] + H+ [cytosol] + Phosphate [cytosol] | several | - | WP_017575303.1 | -
Iron (III) transport via ABC system (GTP) (periplasm) | GTP [cytosol] + H2O [cytosol] + Fe3+ [periplasm] → Fe3+ [cytosol] + GDP [cytosol] + H+ [cytosol] + Phosphate [cytosol] | several | - | WP_017575303.1 | -
Fumarate transport via proton symport (2 H) (periplasm) | Fumarate [periplasm] + 2 H+ [periplasm] → Fumarate [cytosol] + 2 H+ [cytosol] | several | - | WP_017575675.1 | -
D-gluconate transport via proton symport, reversible (periplasm) | D-Gluconate [periplasm] + H+ [periplasm] ⇌ D-Gluconate [cytosol] + H+ [cytosol] | several | - | WP_017575122.1 | -
D-glucose transport in via proton symport (periplasm) | D-Glucose [periplasm] + H+ [periplasm] → D-Glucose [cytosol] + H+ [cytosol] | several | - | WP_017575723.1 | -
L-glutamine transport via ABC system (periplasm) | ATP [cytosol] + H2O [cytosol] + L-Glutamine [periplasm] → ADP [cytosol] + L-Glutamine [cytosol] + H+ [cytosol] + Phosphate [cytosol] | several | 3.6.3.21 | WP_017575512.1 and WP_017575514.1 and WP_017575515.1 and WP_017578577.1 and WP_026115651.1 | -
L-glutamate transport via proton symport, reversible (periplasm) | L-Glutamate [periplasm] + H+ [periplasm] ⇌ L-Glutamate [cytosol] + H+ [cytosol] | several | - | WP_017575717.1 | -
Glycerol transport via channel (periplasm) | Glycerol [cytosol] ⇌ Glycerol [periplasm] | several | - | none (spontaneous) | -
Glutathione export via ABC system (cytoplasm to periplasm) | ATP [cytosol] + Reduced glutathione [cytosol] + H2O [cytosol] → ADP [cytosol] + H+ [cytosol] + Phosphate [cytosol] + Reduced glutathione [periplasm] | several | - | WP_083904606.1 | -
H2O transport via diffusion (periplasm) | H2O [periplasm] ⇌ H2O [cytosol] | several | - | none (spontaneous) | -
Hexanoate transport via proton symport, reversible (periplasm) | H+ [periplasm] + Hexanoate (n-C6:0) [periplasm] ⇌ H+ [cytosol] + Hexanoate (n-C6:0) [cytosol] | several | - | - | -
L-histidine transport via ABC system (periplasm) | ATP [cytosol] + H2O [cytosol] + L-Histidine [periplasm] → ADP [cytosol] + H+ [cytosol] + L-Histidine [cytosol] + Phosphate [cytosol] | several | 3.6.3.21 | WP_017575512.1 and WP_017575514.1 and WP_017575515.1 and WP_017578577.1 and WP_026115651.1 | -
L-idonate transport via proton symport, reversible (periplasm) | H+ [periplasm] + L-Idonate [periplasm] ⇌ H+ [cytosol] + L-Idonate [cytosol] | several | 3.6.3 | WP_017575122.1 | -
Na+/myo-inositol symporter (periplasm) | Myo-Inositol [periplasm] + Sodium [periplasm] → Myo-Inositol [cytosol] + Sodium [cytosol] | several | - | WP_017575007.1 | -
L-leucine transport via ABC system (periplasm) | ATP [cytosol] + H2O [cytosol] + L-Leucine [periplasm] → ADP [cytosol] + H+ [cytosol] + L-Leucine [cytosol] + Phosphate [cytosol] | several | - | WP_017575512.1 and WP_017575514.1 and WP_017575515.1 and WP_017578577.1 and WP_026115651.1 | -
L-lysine transport out via proton antiport (cytoplasm to periplasm) | L-Lysine [cytosol] + H+ [periplasm] → H+ [cytosol] + L-Lysine [periplasm] | several | - | WP_017574621.1 or WP_026115588.1 | -
Malate transport via proton symport (2 H) (periplasm) | 2 H+ [periplasm] + L-Malate [periplasm] → 2 H+ [cytosol] + L-Malate [cytosol] | several | - | WP_017575675.1 | -
Methanol reversible transport via diffusion (periplasm) | Methanol [periplasm] ⇌ Methanol [cytosol] | several | - | none (spontaneous) | -
Manganese (Mn+2) transport in via proton symport (periplasm) | H+ [periplasm] + Mn2+ [periplasm] → H+ [cytosol] + Mn2+ [cytosol] | several | - | WP_017575711.1 and WP_017575712.1 and WP_017575713.1 | -
Methanesulfonate transport via ABC system (periplasm) | ATP [cytosol] + H2O [cytosol] + Methanesulfonate [periplasm] → ADP [cytosol] + H+ [cytosol] + Methanesulfonate [cytosol] + Phosphate [cytosol] | several | - | WP_017578347.1 and WP_017578348.1 and WP_017578349.1 | -
Oxaloacetate transport via proton symport 2 H  periplasm | 2 H+ [periplasm] + Oxaloacetate [periplasm] → 2 H+ [cytosol] + Oxaloacetate [cytosol] | several | - | WP_017575675.1 or WP_017577830.1 | -
Orotate transport via proton symport (2 H) (periplasm) | 2 H+ [periplasm] + Orotate [periplasm] → 2 H+ [cytosol] + Orotate [cytosol] | several | - | WP_017575675.1 | -
Oxalate:Formate antiporter (periplasm) | Formate [cytosol] + Oxalate [periplasm] ⇌ Oxalate [cytosol] + Formate [periplasm] | several | - | WP_040699566.1 | -
Phosphatidate transport via ABC system (n-C12:0, periplasm) | ATP [cytosol] + H2O [cytosol] + 1,2-didodecanoyl-sn-glycerol 3-phosphate [cytosol] → ADP [cytosol] + H+ [cytosol] + Phosphate [cytosol] + 1,2-didodecanoyl-sn-glycerol 3-phosphate [periplasm] | several | - | WP_026115880.1 | -
Phosphatidate transport via ABC system (n-C14:1, periplasm) | ATP [cytosol] + H2O [cytosol] + 1,2-ditetradec-7-enoyl-sn-glycerol 3-phosphate [cytosol] → ADP [cytosol] + H+ [cytosol] + Phosphate [cytosol] + 1,2-ditetradec-7-enoyl-sn-glycerol 3-phosphate [periplasm] | several | - | WP_026115880.1 | -
Phosphatidate transport via ABC system (n-C16:0, periplasm) | ATP [cytosol] + H2O [cytosol] + 1,2-dihexadecanoyl-sn-glycerol 3-phosphate [cytosol] → ADP [cytosol] + H+ [cytosol] + Phosphate [cytosol] + 1,2-dihexadecanoyl-sn-glycerol 3-phosphate [periplasm] | several | - | WP_026115880.1 | -
Phosphatidate transport via ABC system (n-C16:1, periplasm) | ATP [cytosol] + H2O [cytosol] + 1,2-dihexadec-9-enoyl-sn-glycerol 3-phosphate [cytosol] → ADP [cytosol] + H+ [cytosol] + Phosphate [cytosol] + 1,2-dihexadec-9-enoyl-sn-glycerol 3-phosphate [periplasm] | several | - | WP_026115880.1 | -
Phosphatidate transport via ABC system (n-C18:0, periplasm) | ATP [cytosol] + H2O [cytosol] + 1,2-dioctadecanoyl-sn-glycerol 3-phosphate [cytosol] → ADP [cytosol] + H+ [cytosol] + Phosphate [cytosol] + 1,2-dioctadecanoyl-sn-glycerol 3-phosphate [periplasm] | several | - | WP_026115880.1 | -
Phosphatidate transport via ABC system (n-C18:1, periplasm) | ATP [cytosol] + H2O [cytosol] + 1,2-dioctadec-11-enoyl-sn-glycerol 3-phosphate [cytosol] → ADP [cytosol] + H+ [cytosol] + Phosphate [cytosol] + 1,2-dioctadec-11-enoyl-sn-glycerol 3-phosphate [periplasm] | several | - | WP_026115880.1 | -
Phenylacetic acid transport via sodium symport MSF | Sodium [periplasm] + Phenylacetic acid [periplasm] ⇌ Sodium [cytosol] + Phenylacetic acid [cytosol] | several | - | - | -
Phosphatidylethanolamine transport via ABC system (n-C12:0, periplasm) | ATP [cytosol] + H2O [cytosol] + Phosphatidylethanolamine (didodecanoyl, n-C12:0) [cytosol] → ADP [cytosol] + H+ [cytosol] + Phosphate [cytosol] + Phosphatidylethanolamine (didodecanoyl, n-C12:0) [periplasm] | several | - | WP_026115695.1 or WP_026115880.1 | -
Phosphatidylethanolamine transport via ABC system (n-C14:0, periplasm) | ATP [cytosol] + H2O [cytosol] + Phosphatidylethanolamine (ditetradecanoyl, n-C14:0) [cytosol] → ADP [cytosol] + H+ [cytosol] + Phosphate [cytosol] + Phosphatidylethanolamine (ditetradecanoyl, n-C14:0) [periplasm] | several | - | WP_026115880.1 | -
Phosphatidylethanolamine transport via ABC system (n-C14:1, periplasm) | ATP [cytosol] + H2O [cytosol] + Phosphatidylethanolamine (ditetradec-7-enoyl, n-C14:1) [cytosol] → ADP [cytosol] + H+ [cytosol] + Phosphate [cytosol] + Phosphatidylethanolamine (ditetradec-7-enoyl, n-C14:1) [periplasm] | several | - | WP_026115880.1 | -
Phosphatidylethanolamine transport via ABC system (n-C16:0, periplasm) | ATP [cytosol] + H2O [cytosol] + Phosphatidylethanolamine (dihexadecanoyl, n-C16:0) [cytosol] → ADP [cytosol] + H+ [cytosol] + Phosphate [cytosol] + Phosphatidylethanolamine (dihexadecanoyl, n-C16:0) [periplasm] | several | - | WP_026115695.1 or WP_026115880.1 | -
Phosphatidylethanolamine transport via ABC system (n-C16:1, periplasm) | ATP [cytosol] + H2O [cytosol] + Phosphatidylethanolamine (dihexadec-9enoyl, n-C16:1) [cytosol] → ADP [cytosol] + H+ [cytosol] + Phosphate [cytosol] + Phosphatidylethanolamine (dihexadec-9enoyl, n-C16:1) [periplasm] | several | - | WP_026115695.1 or WP_026115880.1 | -
Phosphatidylethanolamine transport via ABC system (n-C18:0, periplasm) | ATP [cytosol] + H2O [cytosol] + Phosphatidylethanolamine (dioctadecanoyl, n-C18:0) [cytosol] → ADP [cytosol] + H+ [cytosol] + Phosphate [cytosol] + Phosphatidylethanolamine (dioctadecanoyl, n-C18:0) [periplasm] | several | - | WP_026115695.1 or WP_026115880.1 | -
Phosphatidylethanolamine transport via ABC system (n-C18:1, periplasm) | ATP [cytosol] + H2O [cytosol] + Phosphatidylethanolamine (dioctadec-11-enoyl, n-C18:1) [cytosol] → ADP [cytosol] + H+ [cytosol] + Phosphate [cytosol] + Phosphatidylethanolamine (dioctadec-11-enoyl, n-C18:1) [periplasm] | several | - | WP_026115695.1 or WP_026115880.1 | -
Phosphatidylglycerol transport via ABC system (n-C12:0, periplasm) | ATP [cytosol] + H2O [cytosol] + Phosphatidylglycerol (didodecanoyl, n-C12:0) [cytosol] → ADP [cytosol] + H+ [cytosol] + Phosphate [cytosol] + Phosphatidylglycerol (didodecanoyl, n-C12:0) [periplasm] | several | - | WP_026115880.1 | -
Phosphatidylglycerol transport via ABC system (n-C14:0, periplasm) | ATP [cytosol] + H2O [cytosol] + Phosphatidylglycerol (ditetradecanoyl, n-C14:0) [cytosol] → ADP [cytosol] + H+ [cytosol] + Phosphate [cytosol] + Phosphatidylglycerol (ditetradecanoyl, n-C14:0) [periplasm] | several | - | WP_026115880.1 | -
Phosphatidylglycerol transport via ABC system (n-C14:1, periplasm) | ATP [cytosol] + H2O [cytosol] + Phosphatidylglycerol (ditetradec-7-enoyl, n-C14:1) [cytosol] → ADP [cytosol] + H+ [cytosol] + Phosphate [cytosol] + Phosphatidylglycerol (ditetradec-7-enoyl, n-C14:1) [periplasm] | several | - | WP_026115880.1 | -
Phosphatidylglycerol transport via ABC system (n-C16:0, periplasm) | ATP [cytosol] + H2O [cytosol] + Phosphatidylglycerol (dihexadecanoyl, n-C16:0) [cytosol] → ADP [cytosol] + H+ [cytosol] + Phosphate [cytosol] + Phosphatidylglycerol (dihexadecanoyl, n-C16:0) [periplasm] | several | - | WP_026115880.1 | -
Phosphatidylglycerol transport via ABC system (n-C16:1, periplasm) | ATP [cytosol] + H2O [cytosol] + Phosphatidylglycerol (dihexadec-9-enoyl, n-C16:1) [cytosol] → ADP [cytosol] + H+ [cytosol] + Phosphate [cytosol] + Phosphatidylglycerol (dihexadec-9-enoyl, n-C16:1) [periplasm] | several | - | WP_026115880.1 | -
Phosphatidylglycerol transport via ABC system (n-C18:0, periplasm) | ATP [cytosol] + H2O [cytosol] + Phosphatidylglycerol (dioctadecanoyl, n-C18:0) [cytosol] → ADP [cytosol] + H+ [cytosol] + Phosphate [cytosol] + Phosphatidylglycerol (dioctadecanoyl, n-C18:0) [periplasm] | several | - | WP_026115880.1 | -
Phosphatidylglycerol transport via ABC system (n-C18:1, periplasm) | ATP [cytosol] + H2O [cytosol] + Phosphatidylglycerol (dioctadec-11-enoyl, n-C18:1) [cytosol] → ADP [cytosol] + H+ [cytosol] + Phosphate [cytosol] + Phosphatidylglycerol (dioctadec-11-enoyl, n-C18:1) [periplasm] | several | - | WP_026115880.1 | -
Phosphatidylglycerophosphate transport via ABC system (n-C16:0, periplasm) | ATP [cytosol] + H2O [cytosol] + Phosphatidylglycerophosphate (dihexadecanoyl, n-C16:0) [cytosol] → ADP [cytosol] + H+ [cytosol] + Phosphate [cytosol] + Phosphatidylglycerophosphate (dihexadecanoyl, n-C16:0) [periplasm] | several | - | WP_026115695.1 or WP_026115880.1 | -
Protoheme transport via ABC system (periplasm) | ATP [cytosol] + H2O [cytosol] + Protoheme [cytosol] → ADP [cytosol] + H+ [cytosol] + Phosphate [cytosol] + Protoheme [periplasm] | several | 3.6.3.41 | - | -
Inorganic diphosphatase (one proton translocation) (periplasm) | H2O [cytosol] + Diphosphate [cytosol] → 2 Phosphate [cytosol] + H+ [periplasm] | several | 3.6.1.1 | WP_026116144.1 | -
H+/Propionate symporter (periplasm) | H+ [periplasm] + Propionate (n-C3:0) [periplasm] → H+ [cytosol] + Propionate (n-C3:0) [cytosol] | several | - | WP_017577729.1 | -
Na+/Propionate symporter (periplasm) | Sodium [periplasm] + Propionate (n-C3:0) [periplasm] → Sodium [cytosol] + Propionate (n-C3:0) [cytosol] | several | - | WP_017577296.1 or WP_017577729.1 | -
L-proline transport via ABC system (periplasm) | ATP [cytosol] + H2O [cytosol] + L-Proline [periplasm] → ADP [cytosol] + H+ [cytosol] + Phosphate [cytosol] + L-Proline [cytosol] | several | - | WP_017575512.1 and WP_017575514.1 and WP_017575515.1 and WP_017578577.1 and WP_026115651.1 | -
L-proline reversible transport via proton symport (periplasm) | H+ [periplasm] + L-Proline [periplasm] ⇌ H+ [cytosol] + L-Proline [cytosol] | several | - | - | -
L-Prolinylglycine (Pro-Gly) transport via ABC system (periplasm) | ATP [cytosol] + H2O [cytosol] + L-Prolinylglycine [periplasm] → ADP [cytosol] + H+ [cytosol] + Phosphate [cytosol] + L-Prolinylglycine [cytosol] | several | - | (WP_017575114.1 and WP_017575115.1 and WP_017575117.1 and WP_017575118.1 and WP_026115589.1) or (WP_017575115.1 and WP_017575117.1 and WP_017575118.1 and WP_017576315.1 and WP_026115589.1) | -
Na+/Proline-L symporter (periplasm) | Sodium [periplasm] + L-Proline [periplasm] → Sodium [cytosol] + L-Proline [cytosol] | several | - | WP_017577296.1 | -
Putrescine transport via ABC system (periplasm) | ATP [cytosol] + H2O [cytosol] + Putrescine [periplasm] → ADP [cytosol] + H+ [cytosol] + Phosphate [cytosol] + Putrescine [cytosol] | several | 3.6.3.31 | WP_083904616.1 | -
Pyruvate reversible transport via proton symport (periplasm) | H+ [periplasm] + Pyruvate [periplasm] ⇌ H+ [cytosol] + Pyruvate [cytosol] | several | - | WP_017577729.1 | -
Pyruvate transport via sodium symport | Sodium [periplasm] + Pyruvate [periplasm] → Sodium [cytosol] + Pyruvate [cytosol] | several | - | WP_017577729.1 | -
D-ribose transport via ABC system (periplasm) | ATP [cytosol] + H2O [cytosol] + D-Ribose [periplasm] → ADP [cytosol] + H+ [cytosol] + Phosphate [cytosol] + D-Ribose [cytosol] | several | 3.6.3.17 | WP_017574796.1 | -
L-serine reversible transport via proton symport (periplasm) | H+ [periplasm] + L-Serine [periplasm] ⇌ H+ [cytosol] + L-Serine [cytosol] | several | - | - | -
Shikimate transport in via proton symport (periplasm) | H+ [periplasm] + Shikimate [periplasm] → H+ [cytosol] + Shikimate [cytosol] | several | - | WP_017577860.1 or WP_026115492.1 | -
Succinate transport via proton symport (2 H) (periplasm) | 2 H+ [periplasm] + Succinate [periplasm] → 2 H+ [cytosol] + Succinate [cytosol] | several | - | WP_017575675.1 | -
Taurine transport via ABC system (periplasm) | ATP [cytosol] + H2O [cytosol] + Taurine [periplasm] → ADP [cytosol] + H+ [cytosol] + Phosphate [cytosol] + Taurine [cytosol] | several | 3.6.3.36 | WP_017578347.1 and WP_017578348.1 and WP_017578349.1 | -
Arginine/agmatine antiport (periplasm) | Agmatine [cytosol] + L-Arginine [periplasm] ⇌ L-Arginine [cytosol] + Agmatine [periplasm] | several | - | - | -
L-arginine transport out via proton antiport (cytoplasm to periplasm) | L-Arginine [cytosol] + H+ [periplasm] → H+ [cytosol] + L-Arginine [periplasm] | several | - | WP_017574621.1 | -
Arsenate reversible transport via symport (periplasm) | H+ [periplasm] + Arsenate [periplasm] ⇌ Arsenate [cytosol] + H+ [cytosol] | several | - | - | -
Arsenate transporter via sodium antiport (periplasm) | Arsenate [cytosol] + Sodium [periplasm] → Sodium [cytosol] + Arsenate [periplasm] | several | - | WP_017576088.1 | -
Lactose transport via proton aniport (periplasm) | Lactose [cytosol] + H+ [periplasm] → H+ [cytosol] + Lactose [periplasm] | several | - | WP_017576121.1 or WP_017578079.1 | -
Lactose transport via proton symport (periplasm) | H+ [periplasm] + Lactose [periplasm] ⇌ H+ [cytosol] + Lactose [cytosol] | several | - | - | -
Melibiose transport in via symport (periplasm) | H+ [periplasm] + Melibiose [periplasm] → H+ [cytosol] + Melibiose [cytosol] | several | - | WP_026115755.1 | -
Melibiose transport in via antiport (periplasm) | Melibiose [cytosol] + H+ [periplasm] → H+ [cytosol] + Melibiose [periplasm] | several | - | WP_017576121.1 or WP_017578079.1 | -
L-threonine efflux transport via proton antiport (periplasm) | L-Threonine [cytosol] + H+ [periplasm] → H+ [cytosol] + L-Threonine [periplasm] | several | - | WP_017577830.1 | -
L-threonine reversible transport via proton symport (periplasm) | H+ [periplasm] + L-Threonine [periplasm] ⇌ H+ [cytosol] + L-Threonine [cytosol] | several | - | - | -

Subsystem: Transport, Inner Membrane